# Xylene degradation - Mycobacterium intracellulare MOTT-02
KEGG pathway mit00622
Organism: Mycobacterium intracellulare MOTT-02 (Prokaryotes > Bacteria > Actinomycetota > Mycobacterium)
Genes are placed on KEGG's reference pathway by orthology. The organism may not use every step.
Class: Metabolism > Xenobiotics biodegradation and metabolism

## Reactions
* 2,3-Dihydroxy-p-cumate => 2-Hydroxy-3-carboxy-6-oxo-7-methylocta-2,4-dienoate. 2,3-Dihydroxy-p-cumate + Oxygen <=> 2-Hydroxy-3-carboxy-6-oxo-7-methylocta-2,4-dienoate (R05248, EC 1.13.11.-). Catalysed by 2,3-dihydroxy-p-cumate/2,3-dihydroxybenzoate 3,4-dioxygenase: OCO_14770.
* 2-Hydroxy-2,4-pentadienoate => 4-Hydroxy-2-oxopentanoate. 2-Hydroxy-2,4-pentadienoate + H2O <=> 4-Hydroxy-2-oxopentanoate (R02601, EC 4.2.1.80). Catalysed by 2-keto-4-pentenoate hydratase: OCO_05350, OCO_14780.
* 4-Hydroxy-2-oxopentanoate => Pyruvate + Acetaldehyde. Acetaldehyde + Pyruvate <=> 4-Hydroxy-2-oxopentanoate (R00750, EC 4.1.3.39). Catalysed by 4-hydroxy 2-oxovalerate aldolase: OCO_14610, OCO_05370.
* Acetaldehyde <=> Acetyl-CoA. Acetaldehyde + CoA + NAD+ <=> Acetyl-CoA + NADH + H+ (R00228, EC 1.2.1.10). Catalysed by acetaldehyde dehydrogenase: OCO_14620, OCO_05360.
* 2-Hydroxy-5-methyl-cis,cis-muconic semialdehyde => 2-Hydroxy-5-methyl-cis,cis-muconate. 2-Hydroxy-5-methyl-cis,cis-muconic semialdehyde + NAD+ + H2O <=> 2-Hydroxy-5-methyl-cis,cis-muconate + NADH + H+ (R05353, EC 1.2.1.85). Catalysed by aminomuconate-semialdehyde/2-hydroxymuconate-6-semialdehyde dehydrogenase: OCO_14810.
* 2-Oxo-5-methyl-cis-muconate => 2-Hydroxy-cis-hex-2,4-dienoate. 2-Oxo-5-methyl-cis-muconate <=> 2-Hydroxy-cis-hex-2,4-dienoate + CO2 (R05374, EC 4.1.1.77). Catalysed by 2-oxo-3-hexenedioate decarboxylase: OCO_14790.
